NAD(+) biosynthesis in Colletotrichum shisoi

Class: Cofactor biosynthesis. Proteins placed by automatic annotation (unreviewed entries).

Sub-pathway: nicotinate D-ribonucleotide from nicotinate
Step 1 of 1: nicotinate phosphoribosyltransferase (EC 6.3.4.21). Genes: NPT1 (CSHISOI_10054, A0A5Q4BFD7)
  5-phospho-alpha-D-ribose 1-diphosphate + nicotinate + ATP + H2O = nicotinate beta-D-ribonucleotide + ADP + phosphate + diphosphate [RHEA:36163]

Sub-pathway: quinolinate from L-kynurenine
Step 1 of 3: kynurenine 3-monooxygenase (EC 1.14.13.9). Genes: BNA4 (CSHISOI_08121, A0A5Q4BL84)
  L-kynurenine + NADPH + O2 + H(+) = 3-hydroxy-L-kynurenine + NADP(+) + H2O [RHEA:20545]
Step 2 of 3: kynureninase (EC 3.7.1.3). Genes: Kyn-2 (CSHISOI_10653, A0A5Q4BD06)
  L-kynurenine + H2O = anthranilate + L-alanine + H(+) [RHEA:16813]
  3-hydroxy-L-kynurenine + H2O = 3-hydroxyanthranilate + L-alanine + H(+) [RHEA:25143]
Step 3 of 3: 3-hydroxyanthranilate 3,4-dioxygenase (EC 1.13.11.6). Genes: Bna1 (CSHISOI_01411, A0A5Q4C3V3)
  3-hydroxyanthranilate + O2 = (2Z,4Z)-2-amino-3-carboxymuconate 6-semialdehyde [RHEA:17953]

Sub-pathway: nicotinate D-ribonucleotide from quinolinate
Step 1 of 1: nicotinate-nucleotide diphosphorylase (carboxylating) (EC 2.4.2.19). Genes: BNA6 (CSHISOI_11475, A0A5Q4BAN1)
  nicotinate beta-D-ribonucleotide + CO2 + diphosphate = quinolinate + 5-phospho-alpha-D-ribose 1-diphosphate + 2 H(+) [RHEA:12733]

Sub-pathway: deamido-NAD(+) from nicotinate D-ribonucleotide
Step 1 of 1: nicotinate-nucleotide adenylyltransferase (EC 2.7.7.18); nicotinamide-nucleotide adenylyltransferase (EC 2.7.7.1). Genes: NMA2 (CSHISOI_06133, A0A5Q4BQP8)
  nicotinate beta-D-ribonucleotide + ATP + H(+) = deamido-NAD(+) + diphosphate [RHEA:22860]
  beta-nicotinamide D-ribonucleotide + ATP + H(+) = diphosphate + NAD(+) [RHEA:21360]

Sub-pathway: NAD(+) from deamido-NAD(+) (L-Gln route)
Step 1 of 1: NAD(+) synthase (glutamine-hydrolyzing) (EC 6.3.5.1). Genes: QNS1-2 (CSHISOI_09675, A0A5Q4BGL5), QNS1-1 (CSHISOI_05308, A0A5Q4BSX9)
  deamido-NAD(+) + L-glutamine + ATP + H2O = L-glutamate + AMP + diphosphate + NAD(+) + H(+) [RHEA:24384]
